One subsystem of EMBL GEMs Legionella hackeliae ATCC 35250, a genome-scale metabolic model of Legionella hackeliae ATCC 35250: 4 reactions and 4 genes.
The model file names no subsystems; reactions are grouped by the subsystem or pathway that their identifiers have in BiGG, VMH, KEGG or MetaCyc, so a group may be only a fragment of its pathway.

1. 4 Hydroxyphenylpyruvateoxygen oxidoreductase, EC 1.13.11.27
   3-(4-Hydroxyphenyl)pyruvate + O2 -> CO2 + Homogentisate  (cytosol)
   Genes: WP_045105109.1 or WP_082060289.1

2. Homogentisateoxygen 1 2 oxidoreductase  decyclizing, EC 1.13.11.5
   O2 + Homogentisate -> H+ + 4 Maleylacetoacetate  (cytosol)
   Genes: WP_045106246.1

3. Maleylacetoacetate isomerase, EC 5.2.1.2
   4 Maleylacetoacetate -> 4 Fumarylacetoacetate  (cytosol)
   Genes: WP_045105576.1

4. Fumarylacetoacetase, EC 3.7.1.2
   H2O + 4 Fumarylacetoacetate -> Acetoacetate + Fumarate + H+  (cytosol)

Subsystem: Tyrosine metabolism